Pathway: Aminobenzoate degradation - Sulfuricella denitrificans
KEGG pathway sdr00627
Organism: Sulfuricella denitrificans (Prokaryotes > Bacteria > Betaproteobacteria > Sulfuricella)
Derived from the reference map by orthology, which does not show that the pathway is active here.
Class: Metabolism > Xenobiotics biodegradation and metabolism

## Reactions
- Benzoyl phosphate => Benzoate. Benzoyl phosphate + H2O <=> Benzoate + Orthophosphate (R01421, EC 3.6.1.7). Catalysed by acylphosphatase: SCD_n01873.
- Phenol => 4-Hydroxybenzoate. 4-Hydroxybenzoate <=> Phenol + CO2 (R01238, EC 4.1.1.61). Catalysed by flavin prenyltransferase: SCD_n00549.
